A KEGG organism pathway
Organism: Sciurus carolinensis (gray squirrel) (Eukaryotes > Animals > Mammals > Rodents)
The steps and any description are KEGG's general ones. This genome's genes are matched to them by orthology.

Reaction sequence 1:
1) 3-Phospho-D-glycerate <=> 3-Phosphonooxypyruvate. 3-Phospho-D-glycerate + NAD+ <=> 3-Phosphonooxypyruvate + NADH + H+ (R01513, EC 1.1.1.95). Catalysed by D-3-phosphoglycerate dehydrogenase / 2-oxoglutarate reductase: Phgdh (124964801).
2) 3-Phosphonooxypyruvate <=> O-Phospho-L-serine. O-Phospho-L-serine + 2-Oxoglutarate <=> 3-Phosphonooxypyruvate + L-Glutamate (R04173, EC 2.6.1.52). Catalysed by phosphoserine aminotransferase: Psat1 (124964781).
3) O-Phospho-L-serine => L-Serine. O-Phospho-L-serine + H2O <=> L-Serine + Orthophosphate (R00582, EC 3.1.3.3). Catalysed by phosphoserine phosphatase: Psph (124970783).

Reaction sequence 2:
1) Choline => Betaine aldehyde. Choline + Acceptor <=> Betaine aldehyde + Reduced acceptor (R01025, EC 1.1.99.1). Catalysed by choline dehydrogenase: Chdh (124968360).
2) Betaine aldehyde => Betaine. Betaine aldehyde + NAD+ + H2O <=> Betaine + NADH + 2 H+ (R02565, EC 1.2.1.8). Catalysed by aldehyde dehydrogenase family 7 member A1: Aldh7a1 (124986798). Alternatively: Betaine aldehyde + NADP+ + H2O <=> Betaine + NADPH + 2 H+ (R02566, EC 1.2.1.8). Catalysed by aldehyde dehydrogenase family 7 member A1: Aldh7a1.

Reaction sequence 3:
1) Glycine + Lipoylprotein <=> [Protein]-S8-aminomethyldihydrolipoyllysine + CO2 (R03425, EC 1.4.4.2). Catalysed by glycine cleavage system P protein (glycine dehydrogenase): Gldc (124964783).
2) [Protein]-S8-aminomethyldihydrolipoyllysine + Tetrahydrofolate <=> Dihydrolipoylprotein + 5,10-Methylenetetrahydrofolate + Ammonia (R04125, EC 2.1.2.10). Catalysed by glycine cleavage system T protein (aminomethyltransferase): Amt (124993414).
3) Dihydrolipoylprotein => Lipoylprotein. Dihydrolipoylprotein + NAD+ <=> Lipoylprotein + NADH + H+ (R03815, EC 1.8.1.4). Catalysed by dihydrolipoyl dehydrogenase: Dld (124990134).
4) From the substrate of step 2: Glycine + Tetrahydrofolate => Ammonia + 5,10-Methylenetetrahydrofolate. Glycine + Tetrahydrofolate + NAD+ <=> 5,10-Methylenetetrahydrofolate + Ammonia + CO2 + NADH + H+ (R01221, EC 1.4.1.27). Catalysed by glycine cleavage system P protein (glycine dehydrogenase): Gldc; dihydrolipoyl dehydrogenase: Dld; glycine cleavage system T protein (aminomethyltransferase): Amt; glycine cleavage system H protein: Gcsh (124967621), 124994391.

Reaction sequence 4:
1) Betaine => N,N-Dimethylglycine. Betaine + L-Homocysteine <=> N,N-Dimethylglycine + L-Methionine (R02821, EC 2.1.1.5). Catalysed by betaine-homocysteine S-methyltransferase: Bhmt (124986895).
2) N,N-Dimethylglycine => Sarcosine. N,N-Dimethylglycine + Tetrahydrofolate + Electron-transferring flavoprotein <=> Sarcosine + 5,10-Methylenetetrahydrofolate + Reduced electron-transferring flavoprotein (R01565, EC 1.5.8.4). Catalysed by dimethylglycine dehydrogenase: Dmgdh (124986616).
3) Sarcosine => Glycine. Sarcosine + Tetrahydrofolate + Electron-transferring flavoprotein <=> Glycine + 5,10-Methylenetetrahydrofolate + Reduced electron-transferring flavoprotein (R00611, EC 1.5.8.3). Catalysed by sarcosine dehydrogenase: Sardh (124964225).

Reaction sequence 5:
1) L-Serine + L-Homocysteine => L-Cystathionine. L-Serine + L-Homocysteine <=> L-Cystathionine + H2O (R01290, EC 4.2.1.22). Catalysed by cystathionine beta-synthase: Cbs (124992998).
2) L-Cystathionine <=> L-Cysteine. L-Cystathionine + H2O <=> L-Cysteine + Ammonia + 2-Oxobutanoate (R01001, EC 4.4.1.1). Catalysed by cystathionine gamma-lyase: Cth (124992710), 124993705.

Reaction sequence 6:
1) L-Arginine => Guanidinoacetate. L-Arginine + Glycine <=> L-Ornithine + Guanidinoacetate (R00565, EC 2.1.4.1). Catalysed by glycine amidinotransferase: Gatm (124976880).
2) Guanidinoacetate => Creatine. S-Adenosyl-L-methionine + Guanidinoacetate <=> S-Adenosyl-L-homocysteine + Creatine (R01883, EC 2.1.1.2). Catalysed by guanidinoacetate N-methyltransferase: Gamt (124968481).
3) Creatine => Phosphocreatine. ATP + Creatine <=> ADP + Phosphocreatine (R01881, EC 2.7.3.2). Catalysed by creatine kinase: Ckb (124976822), Ckmt1a (124977107), Ckmt2 (124987430); creatine kinase M-type: Ckm (124966500).
4) Phosphocreatine => Creatinine. Phosphocreatine <=> Creatinine + Orthophosphate (R07420). Non-enzymatic.

Further reactions:
  Sarcosine => Glycine. Sarcosine + H2O + Oxygen <=> Glycine + Formaldehyde + Hydrogen peroxide (R00610, EC 1.5.3.1). Catalysed by sarcosine oxidase / L-pipecolate oxidase: Pipox (124980821).
  Glycine <=> L-Serine. 5,10-Methylenetetrahydrofolate + Glycine + H2O <=> Tetrahydrofolate + L-Serine (R00945, EC 2.1.2.1). Catalysed by glycine hydroxymethyltransferase: Shmt1 (124980779), Shmt2 (124983812).
  L-Serine => Pyruvate. L-Serine <=> Pyruvate + Ammonia (R00220, EC 4.3.1.17, 4.3.1.19). Catalysed by L-serine/L-threonine ammonia-lyase: Sds (124990495), Sdsl (124991739).
  L-Threonine <=> Glycine. L-Threonine <=> Glycine + Acetaldehyde (R00751, EC 4.1.2.48). Catalysed by threonine aldolase: 124981276.
  Glycine => Glyoxylate. Glycine + H2O + Oxygen <=> Glyoxylate + Ammonia + Hydrogen peroxide (R00366, EC 1.4.3.3). Catalysed by D-amino-acid oxidase: Dao (124991921).
  Glycine <=> Sarcosine. S-Adenosyl-L-methionine + Glycine <=> S-Adenosyl-L-homocysteine + Sarcosine (R00367, EC 2.1.1.20). Catalysed by glycine N-methyltransferase: Gnmt (124988152).
  Glycine <=> L-2-Amino-3-oxobutanoic acid. Acetyl-CoA + Glycine <=> CoA + L-2-Amino-3-oxobutanoic acid (R00371, EC 2.3.1.29). Catalysed by glycine C-acetyltransferase: Gcat (124982997).
  Aminoacetone => Methylglyoxal. Aminoacetone + H2O + Oxygen <=> Methylglyoxal + Ammonia + Hydrogen peroxide (R02529, EC 1.4.3.21, 1.4.3.4). Catalysed by monoamine oxidase: Maob (124971911), Maoa (124972466); primary-amine oxidase: 124979169, 124979170, Aoc2 (124979171).
  Glycine <=> Glyoxylate. Glycine + 2-Oxoglutarate <=> Glyoxylate + L-Glutamate (R00372, EC 2.6.1.44). Catalysed by alanine-glyoxylate transaminase / (R)-3-amino-2-methylpropionate-pyruvate transaminase: Agxt2 (124986522); alanine-glyoxylate transaminase / serine-glyoxylate transaminase / serine-pyruvate transaminase: Agxt (124981140).
  Glycine => 5-Aminolevulinate. Succinyl-CoA + Glycine <=> 5-Aminolevulinate + CoA + CO2 (R00830, EC 2.3.1.37). Catalysed by 5-aminolevulinate synthase: Alas2 (124971951), Alas1 (124992821).
  Glycine <=> L-Allothreonine. L-Allothreonine <=> Glycine + Acetaldehyde (R06171, EC 4.1.2.48). Catalysed by threonine aldolase: 124981276.
  L-Threonine => 2-Oxobutanoate. L-Threonine <=> 2-Oxobutanoate + Ammonia (R00996, EC 4.3.1.19). Catalysed by L-serine/L-threonine ammonia-lyase: Sds, Sdsl.
  L-Threonine => L-2-Amino-3-oxobutanoic acid. L-Threonine + NAD+ <=> L-2-Amino-3-oxobutanoic acid + NADH + H+ (R01465, EC 1.1.1.103). Catalysed by threonine 3-dehydrogenase: 124982265.
  L-Serine <=> Hydroxypyruvate. L-Serine + Pyruvate <=> Hydroxypyruvate + L-Alanine (R00585, EC 2.6.1.51). Catalysed by alanine-glyoxylate transaminase / serine-glyoxylate transaminase / serine-pyruvate transaminase: Agxt.
  L-Serine <=> Glycine. L-Serine + Glyoxylate <=> Hydroxypyruvate + Glycine (R00588, EC 2.6.1.45). Catalysed by alanine-glyoxylate transaminase / serine-glyoxylate transaminase / serine-pyruvate transaminase: Agxt.
  L-Serine <=> D-Serine (R00589, EC 5.1.1.18). Catalysed by serine racemase: 124962869, Srr (124981273).
  L-Serine => L-Cysteine. L-Serine + Hydrogen sulfide <=> L-Cysteine + H2O (R00891, EC 4.2.1.22). Catalysed by cystathionine beta-synthase: Cbs.
  D-Glycerate <=> Hydroxypyruvate. D-Glycerate + NAD+ <=> Hydroxypyruvate + NADH + H+ (R01388, EC 1.1.1.81). Catalysed by glyoxylate/hydroxypyruvate reductase: Grhpr (124963941).
  D-Glycerate <=> Hydroxypyruvate. D-Glycerate + NADP+ <=> Hydroxypyruvate + NADPH + H+ (R01392, EC 1.1.1.79, 1.1.1.81). Catalysed by glyoxylate/hydroxypyruvate reductase: Grhpr.
  D-Glycerate => 2-Phospho-D-glycerate. D-Glycerate + ATP <=> 2-Phospho-D-glycerate + ADP (R08572, EC 2.7.1.165). Catalysed by glycerate 2-kinase: Glyctk (124993788).
  2-Phospho-D-glycerate <=> 3-Phospho-D-glycerate (R01518, EC 5.4.2.11). Catalysed by 2,3-bisphosphoglycerate-dependent phosphoglycerate mutase: 124963588, 124977924, 124984861, Pgam1 (124984998), Pgam2 (124990348); bisphosphoglycerate/phosphoglycerate mutase: 124986309, Bpgm (124990814).

Compounds on the reference map, across all species:
CO2; Ammonia; Pyruvate; Glycine; Glyoxylate; L-Aspartate; L-Serine; L-Tryptophan; L-Cysteine; Tetrahydrofolate; 2-Oxobutanoate; Choline; 5,10-Methylenetetrahydrofolate; Hydroxypyruvate; L-Threonine; 3-Phospho-D-glycerate; Sarcosine; D-Glycerate; L-Homoserine; Creatine; 5-Aminolevulinate; L-Aspartate 4-semialdehyde; Methylglyoxal; Betaine aldehyde; Guanidinoacetate; 2-Phospho-D-glycerate; Betaine; D-Serine; 1,3-Diaminopropane; O-Phospho-L-serine; N,N-Dimethylglycine; O-Phospho-L-homoserine; [Protein]-S8-aminomethyldihydrolipoyllysine; Aminoacetone; Lipoylprotein; L-Cystathionine; Phosphatidylserine; Dihydrolipoylprotein; 4-Phospho-L-aspartate; (R)-1-Aminopropan-2-ol; 3-Phosphonooxypyruvate; L-2,4-Diaminobutanoate; L-2-Amino-3-oxobutanoic acid; L-Allothreonine; Ectoine; N(gamma)-Acetyldiaminobutyrate; 5-Hydroxyectoine; N(alpha)-Acetyl-L-2,4-diaminobutyrate

The pathway described above: Glycine, serine and threonine metabolism - Sciurus carolinensis (gray squirrel)
KEGG pathway ncar00260
Class: Metabolism > Amino acid metabolism

Serine is derived from 3-phospho-D-glycerate, an intermediate of glycolysis, and glycine is derived from serine. Threonine is an essential amino acid, which animals cannot synthesize. In bacteria and plants, threonine is derived from aspartate.

Modules complete in this genome:
  Serine biosynthesis, glycerate-3P => serine (M00020)
  Cysteine biosynthesis, homocysteine + serine => cysteine (M00338)
  Creatine pathway (M00047)
  Betaine biosynthesis, choline => betaine (M00555)
  Glycine cleavage system (M00621)
  Betaine metabolism, animals, betaine => glycine (M00974)

Related pathways:
  Glycolysis / Gluconeogenesis; Citrate cycle (TCA cycle); Purine metabolism; Alanine, aspartate and glutamate metabolism; Cysteine and methionine metabolism; Valine, leucine and isoleucine biosynthesis; Arginine and proline metabolism; D-Amino acid metabolism; Glycerophospholipid metabolism; Sphingolipid metabolism; Pyruvate metabolism; Glyoxylate and dicarboxylate metabolism; Propanoate metabolism; Porphyrin metabolism; Sulfur metabolism
